Organism: Tarenaya hassleriana
Source: MapMan bin assignment (PLAZA 5.0)

Monomeric (10):
THA.LOC104799856, THA.LOC104806332, THA.LOC104807813, THA.LOC104813609, THA.LOC104815693, THA.LOC104816317, THA.LOC104820321, THA.LOC104822729, THA.LOC104824766, THA.LOC104827502

MapMan bin: Protein homeostasis > ubiquitin-proteasome system > ubiquitin-fold protein conjugation > ubiquitin conjugation (ubiquitylation) > ubiquitin-ligase E3 activities > HECT-type E3 ligase activities
Identifier: 19.2.2.1.4.1
Parent bin: Protein homeostasis > ubiquitin-proteasome system > ubiquitin-fold protein conjugation > ubiquitin conjugation (ubiquitylation) > ubiquitin-ligase E3 activities
Child terms with annotated genes: Protein homeostasis > ubiquitin-proteasome system > ubiquitin-fold protein conjugation > ubiquitin conjugation (ubiquitylation) > ubiquitin-ligase E3 activities > HECT-type E3 ligase activities > monomeric E3 ubiquitin ligase (HECT) (10)
